Protoheme biosynthesis in Ectopseudomonas toyotomiensis

Class: Porphyrin-containing compound metabolism. Proteins placed by automatic annotation (unreviewed entries).

Sub-pathway: protoheme from protoporphyrin-IX
Step 1 of 1: protoporphyrin ferrochelatase (EC 4.98.1.1); coproporphyrin ferrochelatase (EC 4.99.1.9). Genes: hemH (SAMN05216177_101490, A0A1I5N4I3)
  heme b + 2 H(+) = protoporphyrin IX + Fe(2+) [RHEA:22584]
  Fe-coproporphyrin III + 2 H(+) = coproporphyrin III + Fe(2+) [RHEA:49572]

Not placed at a step:
Other members. Genes: SAMN05216177_10234 (A0A1I5NZH2)
